Organism: Corynebacterium hiratae. Proteins placed by automatic annotation (unreviewed entries).

Other members. Genes: FNY97_10130 (A0A553FRH3)

Pathway: phytoene biosynthesis (carotenoid biosynthesis) in Corynebacterium hiratae.
